NAD(+) biosynthesis in Mucilaginibacter terrenus

Class: Cofactor biosynthesis. Proteins placed by automatic annotation (unreviewed entries).

Sub-pathway: iminoaspartate from L-aspartate (oxidase route)
Step 1 of 1: L-aspartate oxidase (EC 1.4.3.16). Genes: DYU05_11310 (A0A3E2NP38)
  L-aspartate + O2 = iminosuccinate + H2O2 [RHEA:25876]

Sub-pathway: quinolinate from L-kynurenine
Step 2 of 3: kynureninase (EC 3.7.1.3). Genes: kynU (DYU05_03765, A0A3E2NUP8)
  L-kynurenine + H2O = anthranilate + L-alanine + H(+) [RHEA:16813]
  3-hydroxy-L-kynurenine + H2O = 3-hydroxyanthranilate + L-alanine + H(+) [RHEA:25143]

Sub-pathway: quinolinate from iminoaspartate
Step 1 of 1: quinolinate synthase (EC 2.5.1.72). Genes: nadA (DYU05_11305, A0A3E2NP63)
  iminosuccinate + dihydroxyacetone phosphate = quinolinate + phosphate + 2 H2O + H(+) [RHEA:25888]

Sub-pathway: nicotinate D-ribonucleotide from quinolinate
Step 1 of 1: nicotinate-nucleotide diphosphorylase (carboxylating) (EC 2.4.2.19). Genes: nadC (DYU05_08565, A0A3E2NXB0)
  nicotinate beta-D-ribonucleotide + CO2 + diphosphate = quinolinate + 5-phospho-alpha-D-ribose 1-diphosphate + 2 H(+) [RHEA:12733]

Sub-pathway: deamido-NAD(+) from nicotinate D-ribonucleotide
Step 1 of 1: nicotinate-nucleotide adenylyltransferase (EC 2.7.7.18). Genes: nadD (DYU05_18145, A0A3E2NLD3)
  nicotinate beta-D-ribonucleotide + ATP + H(+) = deamido-NAD(+) + diphosphate [RHEA:22860]

Sub-pathway: NAD(+) from deamido-NAD(+) (L-Gln route)
Step 1 of 1: NAD(+) synthase (glutamine-hydrolyzing) (EC 6.3.5.1). Genes: nadE (DYU05_10230, A0A3E2NY71)
  deamido-NAD(+) + L-glutamine + ATP + H2O = L-glutamate + AMP + diphosphate + NAD(+) + H(+) [RHEA:24384]
